A KEGG organism pathway
Organism: Subtercola endophyticus (Prokaryotes > Bacteria > Actinomycetota > Subtercola)
Derived from the reference map by orthology, which does not show that the pathway is active here.

## Reactions
L-Alanine <=> D-Alanine (R00401, EC 5.1.1.1). Catalysed by alanine racemase: alr (LQ955_00745).
D-Alanine => D-Alanyl-D-alanine. ATP + 2 D-Alanine <=> ADP + Orthophosphate + D-Alanyl-D-alanine (R01150, EC 6.3.2.4). Catalysed by D-alanine-D-alanine ligase: LQ955_10225, LQ955_15280.
D-Glutamine => D-Glutamate. D-Glutamine + H2O <=> D-Glutamate + Ammonia (R01579, EC 3.5.1.2). Catalysed by glutaminase: glsA (LQ955_05775); phosphoribosylformylglycinamidine synthase subunit PurQ / glutaminase: purQ (LQ955_18250).
D-Glutamate => UDP-N-acetylmuramoyl-L-alanyl-D-glutamate. ATP + UDP-N-acetylmuramoyl-L-alanine + D-Glutamate <=> ADP + Orthophosphate + UDP-N-acetylmuramoyl-L-alanyl-D-glutamate (R02783, EC 6.3.2.9). Catalysed by UDP-N-acetylmuramoylalanine--D-glutamate ligase: murD (LQ955_06965).
L-Glutamate <=> D-Glutamate (R00260, EC 5.1.1.3). Catalysed by glutamate racemase: murI (LQ955_04040).
LL-2,6-Diaminoheptanedioate <=> meso-2,6-Diaminoheptanedioate (R02735, EC 5.1.1.7). Catalysed by diaminopimelate epimerase: dapF (LQ955_08315).
meso-2,6-Diaminoheptanedioate => L-Lysine. meso-2,6-Diaminoheptanedioate <=> L-Lysine + CO2 (R00451, EC 4.1.1.20). Catalysed by diaminopimelate decarboxylase: lysA (LQ955_04495).

The pathway described above: D-Amino acid metabolism - Subtercola endophyticus
KEGG pathway suba00470
Class: Metabolism > Metabolism of other amino acids
